Organism: Bradyrhizobium rifense. Proteins placed by automatic annotation (unreviewed entries).

Sub-pathway: thiamine phosphate from 4-amino-2-methyl-5-diphosphomethylpyrimidine and 4-methyl-5-(2-phosphoethyl)-thiazole
Step 1 of 1: thiamine phosphate synthase (EC 2.5.1.3). Genes: FXB40_29890 (A0A5D3K8N9)
  2-[(2R,5Z)-2-carboxy-4-methylthiazol-5(2H)-ylidene]ethyl phosphate + 4-amino-2-methyl-5-(diphosphooxymethyl)pyrimidine + 2 H(+) = thiamine phosphate + CO2 + diphosphate [RHEA:47844]
  2-(2-carboxy-4-methylthiazol-5-yl)ethyl phosphate + 4-amino-2-methyl-5-(diphosphooxymethyl)pyrimidine + 2 H(+) = thiamine phosphate + CO2 + diphosphate [RHEA:47848]
  4-methyl-5-(2-phosphooxyethyl)-thiazole + 4-amino-2-methyl-5-(diphosphooxymethyl)pyrimidine + H(+) = thiamine phosphate + diphosphate [RHEA:22328]

Sub-pathway: thiamine diphosphate from thiamine phosphate
Step 1 of 1: thiamine-phosphate kinase (EC 2.7.4.16). Genes: thiL (FXB40_19535, A0A5D3KCP4)
  thiamine phosphate + ATP = thiamine diphosphate + ADP [RHEA:15913]

Not placed at a step:
Member: phosphomethylpyrimidine synthase (EC 4.1.99.17). Genes: thiC (FXB40_29885, A0A5D3K5K0)
  5-amino-1-(5-phospho-beta-D-ribosyl)imidazole + S-adenosyl-L-methionine = 4-amino-2-methyl-5-(phosphooxymethyl)pyrimidine + CO + 5'-deoxyadenosine + formate + L-methionine + 3 H(+) [RHEA:24840]
Member: thiazole synthase (EC 2.8.1.10). Genes: thiG (FXB40_29895, A0A5D3K5F5)
  [ThiS sulfur-carrier protein]-C-terminal-Gly-aminoethanethioate + 2-iminoacetate + 1-deoxy-D-xylulose 5-phosphate = [ThiS sulfur-carrier protein]-C-terminal Gly-Gly + 2-[(2R,5Z)-2-carboxy-4-methylthiazol-5(2H)-ylidene]ethyl phosphate + 2 H2O + H(+) [RHEA:26297]
Member: aminopyrimidine aminohydrolase (EC 3.5.99.2). Genes: tenA (FXB40_04005, A0A5D3KMI5)
  4-amino-5-aminomethyl-2-methylpyrimidine + H2O = 4-amino-5-hydroxymethyl-2-methylpyrimidine + NH4(+) [RHEA:31799]
  thiamine + H2O = 5-(2-hydroxyethyl)-4-methylthiazole + 4-amino-5-hydroxymethyl-2-methylpyrimidine + H(+) [RHEA:17509]
Other members. Genes: thiD (FXB40_27370, A0A5D3KC38)

Pathway: thiamine diphosphate biosynthesis (cofactor biosynthesis) in Bradyrhizobium rifense.
